One subsystem of KBase model GCF_000022205.1, a genome-scale metabolic model of Halorubrum lacusprofundi ATCC 49239: 18 reactions and 28 genes.
The model file names no subsystems; reactions are grouped by the subsystem or pathway that their identifiers have in BiGG, VMH, KEGG or MetaCyc, so a group may be only a fragment of its pathway.

1. ATP:L-aspartate 4-phosphotransferase, EC 2.7.2.4
   ATP + L-Aspartate ⇌ ADP + 4-Phospho-L-aspartate  (cytosol)
   Genes: HLAC_RS13625

2. L-Aspartate-4-semialdehyde:NADP+ oxidoreductase (phosphorylating), EC 1.2.1.11
   NADPH + H+ + 4-Phospho-L-aspartate → NADP + Phosphate + L-Aspartate4-semialdehyde  (cytosol)
   Genes: asd [HLAC_RS08665]

3. L-Homoserine:NAD+ oxidoreductase, EC 1.1.1.3
   NAD + L-Homoserine ⇌ NADH + H+ + L-Aspartate4-semialdehyde  (cytosol)
   Genes: HLAC_RS00785

4. L-Homoserine:NADP+ oxidoreductase, EC 1.1.1.3
   NADP + L-Homoserine ⇌ NADPH + H+ + L-Aspartate4-semialdehyde  (cytosol)
   Genes: HLAC_RS00785

5. ATP:(R)-glycerate 3-phosphotransferase, EC 2.7.1.31
   ATP + Glycerate ⇌ ADP + H+ + 3-Phosphoglycerate  (cytosol)
   Genes: HLAC_RS01880

6. 3-Phospho-D-glycerate:NAD+ 2-oxidoreductase, EC 1.1.1.95
   NAD + 3-Phosphoglycerate ⇌ NADH + H+ + 3-Phosphonooxypyruvate  (cytosol)
   Genes: HLAC_RS12795 and HLAC_RS01945 and serA [HLAC_RS13520] and HLAC_RS05205 and HLAC_RS07675 and HLAC_RS15955

7. ATP:L-homoserine O-phosphotransferase, EC 2.7.1.39
   ATP + L-Homoserine ⇌ ADP + H+ + O-Phospho-L-homoserine  (cytosol)
   Genes: HLAC_RS11440

8. O-phospho-L-homoserine phosphate-lyase (adding water;L-threonine-forming), EC 4.2.3.1, 4.2.99.2
   H2O + O-Phospho-L-homoserine → Phosphate + L-Threonine  (cytosol)
   Genes: HLAC_RS07985 and HLAC_RS04650 and thrC [HLAC_RS13505]

9. L-threonine ammonia-lyase (2-oxobutanoate-forming), EC 4.3.1.19
   L-Threonine → NH3 + 2-Oxobutyrate  (cytosol)
   Genes: ilvA [HLAC_RS01430] and ilvA [HLAC_RS01720]

10. L-threonine acetaldehyde-lyase (glycine-forming), EC 4.1.2.5
   L-Threonine ⇌ Glycine + Acetaldehyde  (cytosol)
   Genes: HLAC_RS06350

11. 5,10-Methylenetetrahydrofolate:glycine hydroxymethyltransferase, EC 2.1.2.1
   H2O + Glycine + 5-10-Methylenetetrahydrofolate ⇌ L-Serine + Tetrahydrofolate  (cytosol)
   Genes: glyA [HLAC_RS10115]

12. L-Serine:pyruvate aminotransferase, EC 2.6.1.51
   Pyruvate + L-Serine ⇌ L-Alanine + Hydroxypyruvate  (cytosol)
   Genes: HLAC_RS08765

13. L-serine hydro-lyase [adding 1-C-(indol-3-yl)glycerol 3-phosphate; L-tryptophan and glyceraldehyde-3-phosphate-forming], EC 4.2.1.20
   L-Serine + Indoleglycerol phosphate → H2O + L-Tryptophan + Glyceraldehyde3-phosphate  (cytosol)
   Genes: trpB [HLAC_RS06310] and trpA [HLAC_RS06315]

14. S-aminomethyldihydrolipoylprotein:(6S)-tetrahydrofolate aminomethyltransferase (ammonia-forming), EC 2.1.2.10
   Tetrahydrofolate + S-Aminomethyldihydrolipoylprotein → NH3 + 5-10-Methylenetetrahydrofolate + Dihydrolipolprotein  (cytosol)
   Genes: gcvT [HLAC_RS06145] and gcvH [HLAC_RS08005]

15. dihydrolipoylprotein:NAD+ oxidoreductase, EC 1.8.1.4
   NAD + Dihydrolipolprotein ⇌ NADH + H+ + Lipoylprotein  (cytosol)
   Genes: HLAC_RS06225 or gcvH [HLAC_RS08005] or (gcvH [HLAC_RS08005] and gcvPA [HLAC_RS08000] and gcvPB [HLAC_RS07995])

16. glycine:lipoylprotein oxidoreductase (decarboxylating and acceptor-aminomethylating), EC 1.4.4.2
   Glycine + H+ + Lipoylprotein → CO2 + S-Aminomethyldihydrolipoylprotein  (cytosol)
   Genes: gcvPB [HLAC_RS07995] or gcvPA [HLAC_RS08000]

17. O-phospho-L-serine phosphohydrolase, EC 3.1.3.3
   H2O + phosphoserine → Phosphate + L-Serine  (cytosol)
   Genes: serB [HLAC_RS13560] and HLAC_RS02245

18. L-cystathionine cysteine-lyase (deaminating; 2-oxobutanoate-forming), EC 4.4.1.1
   H2O + Cystathionine → NH3 + L-Cysteine + 2-Oxobutyrate  (cytosol)
   Genes: HLAC_RS07670

Genes: HLAC_RS06225, gcvH, gcvPA, gcvPB, HLAC_RS13625, HLAC_RS01880, glyA, HLAC_RS00785, asd, ilvA, HLAC_RS08765, HLAC_RS11440, serB, HLAC_RS02245, HLAC_RS07985, HLAC_RS04650, thrC, HLAC_RS12795, HLAC_RS01945, serA, HLAC_RS05205, HLAC_RS07675, HLAC_RS15955, gcvT, HLAC_RS07670, HLAC_RS06350, trpB, trpA

Subsystem: Glycine, serine and threonine metabolism